Organism: Cucumis sativus

Inferred computationally, by protein orthology, from the curated rice pathway; names of forms and residue numbers follow that pathway's proteins.

Steps:

(1) Aspartate aminotransferase
L-Glu + OA => L-Asp + 2OG
Location: cytosol
Catalyst: aspartate transaminase, L-aspartate:2-oxoglutarate transaminase activity (EC 2.6.1.1)
Where:
  L-Glu = L-glutamate(1-)
  OA = oxaloacetate(2-)
  L-Asp = L-aspartate(1-)
  2OG = 2-oxoglutarate(2-)
  aspartate transaminase = any of LOC101217299, LOC101213342, LOC101213892, LOC101212914
Follows, from another pathway: Asparaginase
Leads on, in another pathway, to: Formation of L-Asn catalyzed by asparagine synthase

Participating genes (4): LOC101212914, LOC101213342, LOC101213892, LOC101217299

These steps make up the pathway: Aspartate biosynthesis I
Plant Reactome R-CSA-1119281; GO: L-aspartate biosynthetic process (GO:0006532)

Parent pathway: Amino acid biosynthesis